L-nicotianamine biosynthesis

Organism: Mimulus guttatus
Source: MguttatusCyc enzyme list, placed on PMN pathways by enzyme name (computationally predicted pathway/genome database)

Steps:
1. S-adenosyl-L-methionine => 3 H+ + L-nicotianamine + 3 S-methyl-5'-thioadenosine (EC 2.5.1.43; 2.5.1.43-RXN)
   enzyme: nicotianamine synthase, encoded by Migut.O00502, Migut.B00968, Migut.N01379, Migut.N01375

Genes (4): Migut.O00502, Migut.B00968, Migut.N01379, Migut.N01375

Identifier: PWY-5957
Synonyms: NA biosynthesis
Pathway class: Secondary Metabolite Biosynthesis
Evidence in the reference record: experimental
References: PMID 14690510

Summary (from the reference record of this pathway):
L-nicotianamine (NA) is ubiquitous throughout the plant kingdom acting as general chelator and is implicated in the maintenance of Fe homeostasis. Several studies have shown that L-nicotianamine is involved in long distance transport of metal ions and is directly associated with the regulation of metal transfer within cells [PMID 12782722]. L-nicotianamine is present in all plant organs but is never secreted out. Thus, NA has a physiological role in iron-trafficking internally [PMID 10069850]. Studies with transgenic Nicotiana tabacum plants have shown that L-nicotianamine affects flower morphogenesis at very low concentrations, normal flower development requires higher NA concentrations. L-nicotianamine and iron are required for normal flower development [PMID 12782722].
